AMP biosynthesis via de novo pathway in Buttiauxella noackiae ATCC 51607

Class: Purine metabolism. Proteins placed by automatic annotation (unreviewed entries).

Sub-pathway: AMP from IMP
Step 1 of 2: adenylosuccinate synthase (EC 6.3.4.4). Genes: purA (M979_3941, A0A1B7HH86)
  IMP + L-aspartate + GTP = N(6)-(1,2-dicarboxyethyl)-AMP + GDP + phosphate + 2 H(+) [RHEA:15753]
Step 2 of 2: adenylosuccinate lyase (EC 4.3.2.2). Genes: M979_0836 (A0A1B7HXX9)
  N(6)-(1,2-dicarboxyethyl)-AMP = fumarate + AMP [RHEA:16853]
  (2S)-2-[5-amino-1-(5-phospho-beta-D-ribosyl)imidazole-4-carboxamido]succinate = 5-amino-1-(5-phospho-beta-D-ribosyl)imidazole-4-carboxamide + fumarate [RHEA:23920]
